Organism: Oryza barthii

Inferred computationally, by protein orthology, from the curated rice pathway; names of forms and residue numbers follow that pathway's proteins.

Steps, following the curated links (steps without a link are placed after those that make their inputs):

Step 1. 4,4-dimethyl-5alpha-cholesta-8,24-dien-3-beta-ol+NAD(P)H+O2->4alpha-hydroxymethyl-4beta-methyl-5alpha-cholesta-8,24-dien-3beta-ol+NAD(P)++H2O
Reaction: 4,4-dimethyl-5alpha-cholesta-8,24-dien-3-beta-ol + NAD(P)H + O2 => 4alpha-hydroxymethyl-4beta-methyl-5alpha-cholesta-8,24-dien-3beta-ol + NAD(P)+ + H2O
Compartment: cytosol
Where:
  NAD(P)H = any of NADH, NADPH
  NAD(P)+ = any of NAD+, NADP+
Leads to: step 2

Step 2. 4alpha-hydroxymethyl-4beta-methyl-5alpha-cholesta-8,24-dien-3beta-ol+NAD(P)H+O2->4alpha-formyl-4beta-methyl-5alpha-cholesta-8,24-dien-3beta-ol+NAD(P)++H2O
Reaction: 4alpha-hydroxymethyl-4beta-methyl-5alpha-cholesta-8,24-dien-3beta-ol + O2 + NAD(P)H => 4alpha-formyl-4beta-methyl-5alpha-cholesta-8,24-dien-3beta-ol + NAD(P)+ + 2 H2O
Compartment: cytosol
Leads to: step 3

Step 3. 4alpha-formyl-4beta-methyl-5alpha-cholesta-8,24-dien-3beta-ol+NAD(P)H+O2->4alpha-carboxy-4beta-methyl-5alpha-cholesta-8,24-dien-3beta-ol+NAD(P)++H2O
Reaction: 4alpha-formyl-4beta-methyl-5alpha-cholesta-8,24-dien-3beta-ol + NAD(P)H + O2 => 4alpha-carboxy-4beta-methyl-5alpha-cholesta-8,24-dien-3beta-ol + NAD(P)+ + H2O
Compartment: cytosol
Enzyme or catalyst: Methylsterol monooxygenase, C-4 methylsterol oxidase activity (EC 1.14.18.9)
Where:
  Methylsterol monooxygenase = any of OBART11G23790, OBART07G00130

Step 4. 4-alpha-methyl zymosterol+NAD(P)H+O2->4alpha-hydroxymethyl-5alpha-cholesta-8,24-dien-3beta-ol+NAD(P)++H2O
Reaction: 4-alpha-methyl zymosterol + NAD(P)H + O2 => 4alpha-hydroxymethyl-5alpha-cholesta-8,24-dien-3beta-ol + NAD(P)+ + H2O
Compartment: cytosol
Leads to: step 5

Step 5. 4alpha-hydroxymethyl-5alpha-cholesta-8,24-dien-3beta-ol+NAD(P)H+O2->4alpha-formyl-5alpha-cholesta-8,24-dien-3beta-ol+NAD(P)++H2O
Reaction: 4alpha-hydroxymethyl-5alpha-cholesta-8,24-dien-3beta-ol + NAD(P)H + O2 => 4alpha-formyl-5alpha-cholesta-8,24-dien-3beta-ol + NAD(P)+ + 2 H2O
Compartment: cytosol
Leads to: step 6

Step 6. 4alpha-formyl-5alpha-cholesta-8,24-dien-3beta-ol+NAD(P)H+O2->4alpha-carboxy-5alpha-cholesta-8,24-dien-3beta-ol+NAD(P)++H2O
Reaction: 4alpha-formyl-5alpha-cholesta-8,24-dien-3beta-ol + NAD(P)H + O2 => 4alpha-carboxy-5alpha-cholesta-8,24-dien-3beta-ol + NAD(P)+ + H2O
Compartment: cytosol

Step 7. Farnesyl-diphosphate farnesyltransferase
Reaction: FAPP => PPi + PSQPP
Compartment: cytosol
Enzyme or catalyst: Squalene synthase, obsolete farnesyl-diphosphate farnesyltransferase activity (EC 2.5.1.21)
Where:
  FAPP = 2-trans,6-trans-farnesyl diphosphate(3-)
  PSQPP = presqualene diphosphate
  Squalene synthase = any of OBART07G06500, OBART03G38000
Leads to: step 8

Step 8. presqualene diphosphate+NAD(P)H->squalene+NAD(P)++diphosphate
Reaction: PSQPP + NAD(P)H => SQNE + NAD(P)+ + PPi
Compartment: cytosol
Enzyme or catalyst: Squalene synthase, obsolete farnesyl-diphosphate farnesyltransferase activity (EC 2.5.1.21)
Where:
  SQNE = squalene

Step 9. zymosterol->5alpha-cholesta-7,24-dien-3beta-ol
Reaction: ZSOL => 5alpha-cholesta-7,24-dien-3beta-ol
Compartment: cytosol
Enzyme or catalyst: OBART01G00270, cholestenol delta-isomerase activity (EC 5.3.3.5)
Where:
  ZSOL = zymosterol

Genes (5): OBART01G00270, OBART03G38000, OBART07G00130, OBART07G06500, OBART11G23790

Name of the pathway: Cholesterol biosynthesis I
Plant Reactome R-OBA-1119559; GO: obsolete cholesterol biosynthetic process via lathosterol (GO:0033490)

Parent pathway: Fatty acid and lipid metabolism